Pathway: Pyruvate metabolism - Rodentibacter caecimuris
KEGG pathway rhey00620
Organism: Rodentibacter caecimuris (Prokaryotes > Bacteria > other Gammaproteobacteria > Rodentibacter)
Projected from a reference pathway through KEGG orthologs, so not all of it need apply to this organism.
Class: Metabolism > Carbohydrate metabolism

Pyruvate oxidation, pyruvate => acetyl-CoA (module M00307, complete in this genome):
(1) Pyruvate + Thiamin diphosphate => 2-(alpha-Hydroxyethyl)thiamine diphosphate. Pyruvate + Thiamin diphosphate <=> 2-(alpha-Hydroxyethyl)thiamine diphosphate + CO2 (R00014, EC 1.2.4.1). Catalysed by pyruvate dehydrogenase E1 component: aceE (FEE42_00055).
(2) 2-(alpha-Hydroxyethyl)thiamine diphosphate + Enzyme N6-(lipoyl)lysine <=> [Dihydrolipoyllysine-residue acetyltransferase] S-acetyldihydrolipoyllysine + Thiamin diphosphate (R03270, EC 1.2.4.1). Catalysed by pyruvate dehydrogenase E1 component: aceE.
(3) [Dihydrolipoyllysine-residue acetyltransferase] S-acetyldihydrolipoyllysine <=> Acetyl-CoA + Enzyme N6-(dihydrolipoyl)lysine. Acetyl-CoA + Enzyme N6-(dihydrolipoyl)lysine <=> CoA + [Dihydrolipoyllysine-residue acetyltransferase] S-acetyldihydrolipoyllysine (R02569, EC 2.3.1.12). Catalysed by pyruvate dehydrogenase E2 component (dihydrolipoyllysine-residue acetyltransferase): aceF (FEE42_00060).
Alternative to steps 1-3: Pyruvate => Acetyl-CoA. Pyruvate + CoA + NAD+ <=> Acetyl-CoA + CO2 + NADH + H+ (R00209, EC 1.2.1.104). Catalysed by pyruvate dehydrogenase E1 component: aceE; dihydrolipoyl dehydrogenase: lpdA (FEE42_00065); pyruvate dehydrogenase E2 component (dihydrolipoyllysine-residue acetyltransferase): aceF.
(4) Enzyme N6-(dihydrolipoyl)lysine <=> Enzyme N6-(lipoyl)lysine. Enzyme N6-(dihydrolipoyl)lysine + NAD+ <=> Enzyme N6-(lipoyl)lysine + NADH + H+ (R07618, EC 1.8.1.4). Catalysed by dihydrolipoyl dehydrogenase: lpdA.

Phosphate acetyltransferase-acetate kinase pathway, acetyl-CoA => acetate (module M00579, complete in this genome):
(1) Acetyl-CoA <=> Acetyl phosphate. Acetyl-CoA + Orthophosphate <=> CoA + Acetyl phosphate (R00230, EC 2.3.1.8). Catalysed by phosphate acetyltransferase: FEE42_03430.
(2) Acetyl phosphate <=> Acetate. ATP + Acetate <=> ADP + Acetyl phosphate (R00315, EC 2.7.2.1). Catalysed by acetate kinase: FEE42_03425.

CAM (Crassulacean acid metabolism), dark (module M00168, complete in this genome):
(1) Phosphoenolpyruvate + CO2 => Oxaloacetate. Orthophosphate + Oxaloacetate <=> H2O + Phosphoenolpyruvate + CO2 (R00345, EC 4.1.1.31). Catalysed by phosphoenolpyruvate carboxylase: FEE42_02435.
(2) Oxaloacetate <=> (S)-Malate. (S)-Malate + NAD+ <=> Oxaloacetate + NADH + H+ (R00342, EC 1.1.1.37). Catalysed by malate dehydrogenase: mdh (FEE42_01390).

Further reactions:
(S)-Malate <=> Pyruvate + CO2. (S)-Malate + NADP+ <=> Pyruvate + CO2 + NADPH + H+ (R00216, EC 1.1.1.40). Catalysed by malate dehydrogenase (oxaloacetate-decarboxylating)(NADP+): FEE42_11430.
Phosphoenolpyruvate => Pyruvate. ATP + Pyruvate <=> ADP + Phosphoenolpyruvate (R00200, EC 2.7.1.40). Catalysed by pyruvate kinase: pyk (FEE42_00780).
Acetyl phosphate => Acetate. Acetyl phosphate + H2O <=> Acetate + Orthophosphate (R00317, EC 3.6.1.7). Catalysed by acylphosphatase: FEE42_02715.
Acetyl-CoA + Formate <=> Pyruvate. Acetyl-CoA + Formate <=> CoA + Pyruvate (R00212, EC 2.3.1.54). Catalysed by formate C-acetyltransferase: pflB (FEE42_06055).
Acetyl-CoA => Acetoacetyl-CoA. 2 Acetyl-CoA <=> CoA + Acetoacetyl-CoA (R00238, EC 2.3.1.9). Catalysed by acetyl-CoA C-acetyltransferase: FEE42_09900.
Acetyl-CoA => Malonyl-CoA. ATP + Acetyl-CoA + HCO3- <=> ADP + Orthophosphate + Malonyl-CoA (R00742, EC 6.4.1.2). Catalysed by acetyl-CoA carboxylase, biotin carboxylase subunit: accC (FEE42_05910); acetyl-CoA carboxylase carboxyl transferase subunit alpha: accA (FEE42_04750); acetyl-CoA carboxylase carboxyl transferase subunit beta: accD (FEE42_01030); acetyl-CoA carboxylase biotin carboxyl carrier protein: FEE42_05915.
Acetyl-CoA => alpha-Isopropylmalate. alpha-Isopropylmalate + CoA <=> Acetyl-CoA + 3-Methyl-2-oxobutanoic acid + H2O (R01213, EC 2.3.3.13). Catalysed by 2-isopropylmalate synthase: leuA (FEE42_10810).
Pyruvate <=> (R)-Lactate. (R)-Lactate + Quinone <=> Pyruvate + Hydroquinone (R11591, EC 1.1.5.12). Catalysed by D-lactate dehydrogenase (quinone): FEE42_10910.
(R)-Lactate <=> Pyruvate. (R)-Lactate + NAD+ <=> Pyruvate + NADH + H+ (R00704, EC 1.1.1.28). Catalysed by D-lactate dehydrogenase (quinone): FEE42_10910; D-lactate dehydrogenase: FEE42_12060.
Oxaloacetate <=> Phosphoenolpyruvate. ATP + Oxaloacetate <=> ADP + Phosphoenolpyruvate + CO2 (R00341, EC 4.1.1.49). Catalysed by phosphoenolpyruvate carboxykinase (ATP): pckA (FEE42_06720).
Phosphoenolpyruvate => Pyruvate. Nucleoside triphosphate + Pyruvate <=> NDP + Phosphoenolpyruvate (R02320, EC 2.7.1.40). Catalysed by pyruvate kinase: pyk.
Oxaloacetate => Pyruvate. Oxaloacetate + 2 Sodium cation <=> Pyruvate + CO2 + 2 Sodium cation (R12212, EC 7.2.4.2). Catalysed by oxaloacetate decarboxylase (Na+ extruding) subunit alpha: oadA (FEE42_08735); oxaloacetate decarboxylase (Na+ extruding) subunit gamma: FEE42_08740.
(S)-Malate <=> Fumarate. (S)-Malate <=> Fumarate + H2O (R01082, EC 4.2.1.2). Catalysed by fumarate hydratase, class II: fumC (FEE42_12400).
Fumarate => Succinate. Quinone + Succinate <=> Hydroquinone + Fumarate (R02164, EC 1.3.5.1). Catalysed by succinate dehydrogenase flavoprotein subunit: frdA (FEE42_11230); succinate dehydrogenase iron-sulfur subunit: FEE42_11225; succinate dehydrogenase subunit C: frdC (FEE42_11220); succinate dehydrogenase subunit D: frdD (FEE42_11215).
Acetaldehyde <=> Acetate. Acetaldehyde + NAD+ + H2O <=> Acetate + NADH + H+ (R00710, EC 1.2.1.3). Catalysed by aldehyde dehydrogenase (NAD+): FEE42_10915.
(R)-S-Lactoylglutathione => (R)-Lactate. (R)-S-Lactoylglutathione + H2O <=> Glutathione + (R)-Lactate (R01736, EC 3.1.2.6). Catalysed by hydroxyacylglutathione hydrolase: FEE42_03055, gloB (FEE42_11345).
Methylglyoxal => (R)-Lactate. (R)-Lactate <=> Methylglyoxal + H2O (R09796, EC 4.2.1.130). Catalysed by D-lactate dehydratase / protein deglycase: hchA (FEE42_06700).
(R)-S-Lactoylglutathione <=> Methylglyoxal. (R)-S-Lactoylglutathione <=> Glutathione + Methylglyoxal (R02530, EC 4.4.1.5). Catalysed by lactoylglutathione lyase: gloA (FEE42_04275).

Compounds on the reference map, across all species:
Pyruvate; Acetyl-CoA; Acetate; Oxaloacetate; Succinate; Formate; Thiamin diphosphate; Phosphoenolpyruvate; Malonyl-CoA; Acetaldehyde; Fumarate; (S)-Malate; (S)-Lactate; Acetyl phosphate; (R)-Lactate; Acetoacetyl-CoA; (S)-Lactaldehyde; Ethanol; Methylglyoxal; (R)-Lactaldehyde; (R)-2-Hydroxybutane-1,2,4-tricarboxylate; (R)-2-Ethylmalate; alpha-Isopropylmalate; Acetylenedicarboxylate; (R)-S-Lactoylglutathione; 2-Hydroxyethylenedicarboxylate; 2-(alpha-Hydroxyethyl)thiamine diphosphate; Acetyl adenylate; 2-Propylmalate; Enzyme N6-(lipoyl)lysine; Enzyme N6-(dihydrolipoyl)lysine; [Dihydrolipoyllysine-residue acetyltransferase] S-acetyldihydrolipoyllysine

Modules complete in this genome:
Phosphate acetyltransferase-acetate kinase pathway, acetyl-CoA => acetate (M00579)
CAM (Crassulacean acid metabolism), dark (M00168)
Pyruvate oxidation, pyruvate => acetyl-CoA (M00307)

Related pathways:
Glycolysis / Gluconeogenesis; Citrate cycle (TCA cycle); Fatty acid biosynthesis; Alanine, aspartate and glutamate metabolism; Glycine, serine and threonine metabolism; Valine, leucine and isoleucine biosynthesis; Lysine biosynthesis; Glyoxylate and dicarboxylate metabolism; Propanoate metabolism; Butanoate metabolism; Nicotinate and nicotinamide metabolism
